Transcriptional misregulation in cancer - Mastomys coucha (southern multimammate mouse)
KEGG pathway mcoc05202
Organism: Mastomys coucha (southern multimammate mouse) (Eukaryotes > Animals > Mammals > Rodents)
Genes are placed on KEGG's reference pathway by orthology. The organism may not use every step.
Class: Human Diseases > Cancer: overview

In tumor cells, genes encoding transcription factors (TFs) are often amplified, deleted, rearranged via chromosomal translocation and inversion, or subjected to point mutations that result in a gain- or loss-of- function. In hematopoietic cancers and solid tumors, the translocations and inversions increase or deregulate transcription of the oncogene. Recurrent chromosome translocations generate novel fusion oncoproteins, which are common in myeloid cancers and soft-tissue sarcomas. The fusion proteins have aberrant transcriptional function compared to their wild-type counterparts. These fusion transcription factors alter expression of target genes, and thereby result in a variety of altered cellular properties that contribute to the tumourigenic process.

[Interactions and regulation (reference wiring, genes placed by orthology)]
- Sp1 binds Zbtb17.
- Cebpa induces expression of Per2.
- Lyl1 binds Tcf3.
- Spi1 induces expression of Cd14, Itgam and Fcgr1a.
- Rxra/Rxrb/Rxrg binds Pparg.
- Sin3a binds Ncor1.
- Nfkbiz binds Nfkb1/Rela.

[Genes]
- Hpgd (116069301): 15-hydroxyprostaglandin dehydrogenase [NAD(+)] isoform X1 [K00069; EC 1.1.1.141]
- Fut8 (116080471): alpha-(1,6)-fucosyltransferase isoform X1 [K00717; EC 2.4.1.68]
- 116076175: neutrophil elastase [K01327; EC 3.4.21.37]
- Plat (116069017): tissue-type plasminogen activator [K01343; EC 3.4.21.68]
- Plau (116085054): urokinase-type plasminogen activator [K01348; EC 3.4.21.73]
- 116084385: granzyme C [K01353; EC 3.4.21.79]
- 116084470: granzyme B [K01353; EC 3.4.21.79]
- 116084677: mast cell protease 8-like [K01353; EC 3.4.21.79]
- 116072442: stromelysin-1 [K01394; EC 3.4.24.17]
- Mmp9 (116092533): matrix metalloproteinase-9 [K01403; EC 3.4.24.35]
- Wnt16 (116098622): protein Wnt-16 [K01558]
- Bax (116102201): apoptosis regulator BAX isoform X1 [K02159]
- Bcl2a1 (116072202): bcl-2-related protein A1 [K02162]
- Cdk9 (116090012): cyclin-dependent kinase 9 [K02211; EC 2.7.11.22, 2.7.11.23]
- Nfkb1 (116093825): nuclear factor NF-kappa-B p105 subunit isoform X1 [K02580]
- Ngfr (116078356): tumor necrosis factor receptor superfamily member 16 [K02583]
- Per2 (116088770): period circadian protein homolog 2 [K02633]
- Cd40 (116091386): tumor necrosis factor receptor superfamily member 5 isoform X1 [K03160]
- Traf1 (116090053): TNF receptor-associated factor 1 [K03172]
- 116093096: high affinity nerve growth factor receptor [K03176; EC 2.7.10.1]
- 116094433: high affinity nerve growth factor receptor-like [K03176; EC 2.7.10.1]
- Etv6 (116099691): transcription factor ETV6 [K03211]
- Polk (116083555): DNA polymerase kappa isoform X1 [K03511; EC 2.7.7.7]
- Pdgfa (116068639): platelet-derived growth factor subunit A isoform X1 [K04359]
- Elk4 (116098993): ETS domain-containing protein Elk-4 [K04376]
- Myc (116082253): myc proto-oncogene protein [K04377]
- Il1r2 (116088347): interleukin-1 receptor type 2 isoform X1 [K04387]
- Tgfbr2 (116073579): TGF-beta receptor type-2 isoform X1 [K04388; EC 2.7.11.30]
- Cd14 (116087597): monocyte differentiation antigen CD14 [K04391]
- Gadd45b (116075868): growth arrest and DNA damage-inducible protein GADD45 beta [K04402]
- Gadd45g (116081743): growth arrest and DNA damage-inducible protein GADD45 gamma [K04402]
- Gadd45a (116099018): growth arrest and DNA damage-inducible protein GADD45 alpha [K04402]
- Tp53 (116077116): cellular tumor antigen p53 isoform X1 [K04451]
- Ddit3 (116076417): DNA damage-inducible transcript 3 protein [K04452]
- Max (116079888): protein max isoform X1 [K04453]
- Mef2c (116083115): myocyte-specific enhancer factor 2C isoform X1 [K04454]
- Bcl2l1 (116091179): bcl-2-like protein 1 [K04570]
- Ncor1 (116078675): nuclear receptor corepressor 1 [K04650]
- Smad1 (116069629): mothers against decapentaplegic homolog 1 isoform X1 [K04676]
- Sp1 (116080468): transcription factor Sp1 isoform X1 [K04684]
- Atm (116073222): serine-protein kinase ATM isoform X1 [K04728; EC 2.7.11.1]
- Rela (116103403): transcription factor p65 isoform X1 [K04735]
- 116078664: interleukin 3 [K04736]
- Il2rb (116075473): interleukin-2 receptor subunit beta [K05069]
- Igf1r (116102373): insulin-like growth factor 1 receptor isoform X1 [K05087; EC 2.7.10.1]
- Csf1r (116087228): macrophage colony-stimulating factor 1 receptor [K05090; EC 2.7.10.1]
- Flt3 (116068778): receptor-type tyrosine-protein kinase FLT3 isoform X1 [K05092; EC 2.7.10.1]
- Flt1 (116068780): vascular endothelial growth factor receptor 1 isoform X1 [K05096; EC 2.7.10.1]
- Met (116098601): hepatocyte growth factor receptor isoform X1 [K05099; EC 2.7.10.1]
- Gria3 (116079010): glutamate receptor 3 isoform X1 [K05199]
- 116071207: defensin, alpha [K05230]
- 116104743: defensin, alpha [K05230]
- 116104745: defensin, alpha [K05230]
- Il6 (116097436): interleukin-6 [K05405]
- Cd86 (116085876): T-lymphocyte activation antigen CD86 isoform X1 [K05413]
- Csf2 (116076945): granulocyte-macrophage colony-stimulating factor [K05427]
- Igf1 (116076407): insulin-like growth factor I isoform X1 [K05459]
- Ptk2 (116073569): focal adhesion kinase 1 isoform X1 [K05725; EC 2.7.10.2]
- Ptcra (116075276): LOW QUALITY PROTEIN: pre T-cell antigen receptor alpha [K06056]
- Hdac2 (116074400): histone deacetylase 2 [K06067; EC 3.5.1.98]
- Hdac1 (116096707): histone deacetylase 1 [K06067; EC 3.5.1.98]
- Itgam (116103050): integrin alpha-M isoform X1 [K06461]
- Fcgr1a (116094184): high affinity immunoglobulin gamma Fc receptor I isoform X1 [K06498]
- Prom1 (116070690): prominin-1 isoform X1 [K06532]
- Tspan7 (116069932): tetraspanin-7 [K06571]
- Itgb7 (116080371): integrin beta-7 isoform X1 [K06590]
- Cdkn2c (116096405): cyclin-dependent kinase 4 inhibitor C [K06622]
- Cdkn1b (116099702): cyclin-dependent kinase inhibitor 1B [K06624]
- Cdkn1a (116075178): cyclin-dependent kinase inhibitor 1 [K06625]
- Ccna1 (116092877): cyclin-A1 isoform X1 [K06627]
- Ccna2 (116095103): cyclin-A2 [K06627]
- Mdm2 (116075923): E3 ubiquitin-protein ligase Mdm2 isoform X1 [K06643; EC 2.3.2.27]
- Foxo1 (116094452): forkhead box protein O1 [K07201]
- Hhex (116103793): hematopoietically-expressed homeobox protein HHEX [K08024]
- Runx1 (116086157): runt-related transcription factor 1 isoform X1 [K08367]
- Rxra (116089888): retinoic acid receptor RXR-alpha isoform X1 [K08524]
- Rxrb (116074254): retinoic acid receptor RXR-beta isoform X1 [K08525]
- Rxrg (116103078): retinoic acid receptor RXR-gamma isoform X1 [K08526]
- Rara (116076864): retinoic acid receptor alpha isoform X1 [K08527]
- Pparg (116099428): peroxisome proliferator-activated receptor gamma isoform X1 [K08530]
- Nr4a3 (116095990): nuclear receptor subfamily 4 group A member 3 [K08559]
- Cdk14 (116097455): cyclin-dependent kinase 14 isoform X1 [K08821; EC 2.7.11.22]
- Bmp2k (116104758): BMP-2-inducible protein kinase [K08854; EC 2.7.11.1]
- Maf (116070235): transcription factor Maf [K09035]
- Atf1 (116079774): cyclic AMP-dependent transcription factor ATF-1 [K09053]
- Cebpa (116102026): CCAAT/enhancer-binding protein alpha [K09055]
- Tcf3 (116075738): transcription factor E2-alpha isoform X1 [K09063]
- Tfe3 (116103044): transcription factor E3 isoform X1 [K09105]
- 116072290: protein S-Myc-like [K09109]
- Mycn (116080475): N-myc proto-oncogene protein [K09109]
- 116091517: protein S-Myc [K09109]
- Kmt2a (116073930): histone-lysine N-methyltransferase 2A isoform X1 [K09186; EC 2.1.1.354]
- Wt1 (116090592): Wilms tumor protein isoform X1 [K09234]
- Rel (116068901): proto-oncogene c-Rel isoform X1 [K09254]
- Runx2 (116075311): runt-related transcription factor 2 isoform X1 [K09278]
- Hmga2 (116076088): high mobility group protein HMGI-C isoform X1 [K09283]
- Pax8 (116089785): paired box protein Pax-8 isoform X1 [K09293]
- Zeb1 (116086806): zinc finger E-box-binding homeobox 1 isoform X1 [K09299]
- Tlx1 (116103914): T-cell leukemia homeobox protein 1 isoform X1 [K09340]
- Pbx1 (116103106): pre-B-cell leukemia transcription factor 1 isoform X1 [K09355]
- Pax3 (116088624): paired box protein Pax-3 isoform X1 [K09381]
- Pax7 (116096931): paired box protein Pax-7 isoform X1 [K09381]
- Pax5 (116095927): paired box protein Pax-5 isoform X1 [K09383]
- Etv1 (116079756): ETS translocation variant 1 isoform X1 [K09431]
- Erg (116086177): transcriptional regulator ERG isoform X1 [K09435]
- Fli1 (116073572): Friend leukemia integration 1 transcription factor [K09436]
- Fev (116089230): protein FEV [K09437]
- Spi1 (116090459): transcription factor PU.1 isoform X1 [K09438]
- Mitf (116099319): microphthalmia-associated transcription factor isoform X1 [K09455]
- Tmprss2 (116086635): transmembrane protease serine 2 [K09633; EC 3.4.21.122]
- 116104586: interleukin 8 [K10030]
- Cebpb (116091432): CCAAT/enhancer-binding protein beta [K10048]
- Cebpe (116084617): CCAAT\/enhancer-binding protein epsilon [K10051]
- Runx1t1 (116088059): protein CBFA2T1 isoform X1 [K10053]
- Pml (116072502): protein PML isoform X1 [K10054; EC 2.3.2.-]
- Zbtb16 (116071993): zinc finger and BTB domain-containing protein 16 [K10055]
- Jup (116076915): junction plakoglobin [K10056]
- Igfbp3 (116070218): insulin-like growth factor-binding protein 3 [K10138]
- Ddb2 (116090466): DNA damage-binding protein 2 isoform X1 [K10140]
- Ccnd2 (116099629): G1/S-specific cyclin-D2 [K10151]
- Zbtb17 (116096961): zinc finger and BTB domain-containing protein 17 isoform X1 [K10500]
- 116084142: T cell receptor alpha chain V region [K10784]
- 116084801: T cell receptor alpha chain V region [K10784]
- Mpo (116077242): myeloperoxidase [K10789; EC 1.11.2.2]
- 116072816: histone H3.3-like [K11253]
- H3-4 (116078892): histone H3.1 [K11253]
- 116079110: histone H3.3 [K11253]
- 116081983: histone H3.1-like [K11253]
- 116082011: histone H3.1 [K11253]
- 116082012: histone H3 [K11253]
- 116082013: histone H3 [K11253]
- 116082026: histone H3 [K11253]
- 116082029: histone H3-like [K11253]
- 116082536: histone H3.1 [K11253]
- 116082629: uncharacterized protein LOC116082629 [K11253]
- 116083230: histone H3.3-like [K11253]
- 116091976: histone H3.3-like [K11253]
- 116093451: histone H3 [K11253]
- 116094883: histone H3.3-like [K11253]
- 116096148: histone H3.3-like [K11253]
- 116099562: histone H3.3-like [K11253]
- 116104738: histone H3.3 [K11253]
- Supt3h (116075313): transcription initiation protein SPT3 homolog isoform X1 [K11313]
- Nsd2 (116069967): histone-lysine N-methyltransferase NSD2 isoform X1 [K11424; EC 2.1.1.357]
- Dot1l (116076571): histone-lysine N-methyltransferase, H3 lysine-79 specific isoform X1 [K11427; EC 2.1.1.360]
- Kdm6a (116072103): lysine-specific demethylase 6A isoform X1 [K11447; EC 1.14.11.68]
- 116096502: histone demethylase UTY isoform X1 [K11447; EC 1.14.11.68]
- Jmjd1c (116075476): jumonji domain-containing protein 1C [K11449; EC 1.14.11.-]
- 116091236: polycomb group RING finger protein 4 [K11459]
- Sin3a (116073623): paired amphipathic helix protein Sin3a [K11644]
- Ddx5 (116077579): probable ATP-dependent RNA helicase DDX5 [K12823; EC 5.6.2.7]
- Fus (116103046): RNA-binding protein FUS isoform X1 [K13098]
- Prcc (116093097): proline-rich protein PRCC [K13105]
- Ewsr1 (116069338): RNA-binding protein EWS [K13209]
- 116071141: RNA-binding protein EWS [K13209]
- Bak1 (116075029): bcl-2 homologous antagonist/killer [K14021]
- Nfkbiz (116085986): NF-kappa-B inhibitor zeta [K14242]
- Taf15 (116077005): TATA-binding protein-associated factor 2N [K14651]
- Men1 (116103449): menin [K14970]
- Aff1 (116067990): AF4/FMR2 family member 1 isoform X1 [K15184]
- Mllt1 (116074302): protein ENL isoform X1 [K15187]
- Mllt3 (116096212): protein AF-9 isoform X1 [K15187]
- Ccnt1 (116079111): cyclin-T1 isoform X1 [K15188]
- Ccnt2 (116098389): cyclin-T2 isoform X1 [K15188]
- Slc45a3 (116098985): solute carrier family 45, member 3 [K15379]
- Arnt2 (116102523): aryl hydrocarbon receptor nuclear translocator 2 isoform X1 [K15589]
- Etv4 (116076940): ETS translocation variant 4 isoform X1 [K15592]
- 116071376: ETS translocation variant 5 [K15593]
- Etv5 (116086249): ETS translocation variant 5 [K15593]
- Lyl1 (116069723): protein lyl-1 isoform X1 [K15604]
- Klf3 (116071031): Krueppel-like factor 3 [K15605]
- Tlx3 (116079026): T-cell leukemia homeobox protein 3 [K15607]
- Pbx3 (116090040): pre-B-cell leukemia transcription factor 3 isoform X1 [K15610]
- Lmo2 (116090576): rhombotin-2 [K15612]
- Meis1 (116070811): homeobox protein Meis1 isoform X1 [K15613]
- Six1 (116080338): homeobox protein SIX1 [K15614]
- Six4 (116080728): homeobox protein SIX4 [K15615]
- Eya1 (116088187): eyes absent homolog 1 isoform X1 [K15616; EC 3.1.3.48]
- Ldb1 (116103934): LIM domain-binding protein 1 [K15617]
- Bcl6 (116085757): B-cell lymphoma 6 protein [K15618]
- Spint1 (116090712): Kunitz-type protease inhibitor 1 [K15619]
- Baiap3 (116076822): BAI1-associated protein 3 [K15621]
- Mlf1 (116092970): myeloid leukemia factor 1 [K15622]
- Ss18 (116086862): protein SSXT [K15623]
- Ss18l1 (116091521): protein SSXT [K15623]
- 116091923: protein SSX [K15624]
- Nupr1 (116100907): nuclear protein 1 [K15626]
- Aspscr1 (116077639): tether containing UBX domain for GLUT4 [K15627]
- 116072766: baculoviral IAP repeat-containing protein 3 isoform X1 [K16060]
- 116072810: baculoviral IAP repeat-containing protein 2 isoform X1 [K16060]
- Hoxa10 (116098925): homeobox protein Hox-A10 isoform X1 [K17443]
- Id2 (116080599): DNA-binding protein inhibitor ID-2 [K17693]
- Dusp6 (116076131): dual specificity protein phosphatase 6 [K21946; EC 3.1.3.16, 3.1.3.48]
- Hoxa9 (116098924): homeobox protein Hox-A9 [K21950]
- Hoxa11 (116098926): homeobox protein Hox-A11 [K21951]
- Bcl11b (116080687): B-cell lymphoma\/leukemia 11B isoform X1 [K22046]
